Organism: Populus trichocarpa
Source: PlantGSEA

Genes (1):
- Potri.001G390500

Gene set: KEGG_BIFUNCTIONAL_POLYNUCLEOTIDE_PHOSPHATASE/KINASE
bifunctional polynucleotide phosphatase/kinase
